One subsystem of EMBL GEMs Sagittula stellata E 37, a genome-scale metabolic model of Sagittula stellata E 37: 11 reactions and 8 genes.
The model file names no subsystems; reactions are grouped by the subsystem or pathway that their identifiers have in BiGG, VMH, KEGG or MetaCyc, so a group may be only a fragment of its pathway.

1. Aldehyde dehydrogenase  propanal  NAD
   H2O + NAD+ + Propanal => 2 H+ + NADH + Propionate (n-C3:0)  (cytosol)
   Genes: WP_005859419.1

2. Aldehyde dehydrogenase  aminoacetaldehyde  NAD
   H2O + NAD+ + Aminoacetaldehyde => Glycine + H+ + NADH  (cytosol)
   Genes: WP_005859419.1

3. Aldehyde dehydrogenase  hexanal  NAD, EC 1.2.1.3, 1.2.1.36, 1.2.1.48
   H2O + NAD+ + Hexanal => 2 H+ + Hexanoate (n-C6:0) + NADH  (cytosol)
   Genes: WP_005859419.1

4. FORAMD, EC 3.5.1.49
   H2O + Formamide => Formate + Ammonium  (cytosol)
   Genes: WP_005854586.1 or WP_005862463.1

5. Galactarate dehydratase, EC 4.2.1.42
   D Galactarate => H2O + 5 Dehydro 4 deoxy D glucarate  (cytosol)
   Genes: WP_005856409.1

6. 5 dehydro 4 deoxyglucarate aldolase, EC 4.1.2.20
   5 Dehydro 4 deoxy D glucarate => Pyruvate + 2 Hydroxy 3 oxopropanoate  (cytosol)

7. 2 hydroxy 3 oxopropionate reductase  NAD, EC 1.1.1, 1.1.1.60
   (R)-Glycerate + NAD+ <=> H+ + NADH + 2 Hydroxy 3 oxopropanoate  (cytosol)
   Genes: WP_040604792.1

8. Inositol catabolic reactions  lumped
   ATP + 2-Inosose => ADP + Dihydroxyacetone phosphate + 2 H+ + Malonate semialdehyde  (cytosol)

9. Methyl cis aconitase
   2-Methylcitrate <=> Methylisocitrate  (cytosol)
   Genes: WP_005861781.1

10. Maltodextrin glucosidase  dextrin
   2 H2O + Dextrin => 2 D-Glucose  (cytosol)
   Genes: WP_005861715.1

11. Tartrate decarboxylase, EC 4.1.1.73
   H+ + L-tartrate => CO2 + (R)-Glycerate  (cytosol)
   Genes: WP_040605007.1

Genes: WP_005859419.1, WP_005854586.1, WP_005862463.1, WP_005856409.1, WP_040604792.1, WP_005861781.1, WP_005861715.1, WP_040605007.1

Subsystem: Carbohydrates and related molecules